Organism: Flavobacterium bizetiae. Proteins placed by automatic annotation (unreviewed entries).

Sub-pathway: L-homocysteine from O-succinyl-L-homoserine
Step 1 of 1. Genes: mgl_2 (FLA105534_02300, A0A6J4GHM3)
  O-succinyl-L-homoserine + hydrogen sulfide = L-homocysteine + succinate [RHEA:27826]

Sub-pathway: L-homoserine from L-aspartate
Step 1 of 3: aspartate kinase (EC 2.7.2.4). Genes: lysC (FLA105534_01659, A0A6J4GE57)
  L-aspartate + ATP = 4-phospho-L-aspartate + ADP [RHEA:23776]
Step 1 of 3: aspartate kinase (EC 2.7.2.4); homoserine dehydrogenase (EC 1.1.1.3). Genes: thrA_2 (FLA105534_02298, A0A6J4GMH3), thrA_3 (FLA105534_03426, A0A6J4GPG2)
  L-aspartate + ATP = 4-phospho-L-aspartate + ADP [RHEA:23776]
  L-homoserine + NAD(+) = L-aspartate 4-semialdehyde + NADH + H(+) [RHEA:15757]
  L-homoserine + NADP(+) = L-aspartate 4-semialdehyde + NADPH + H(+) [RHEA:15761]
Step 2 of 3: aspartate-semialdehyde dehydrogenase (EC 1.2.1.11). Genes: asd (FLA105534_00825, A0A6J4GBS7)
  L-aspartate 4-semialdehyde + phosphate + NADP(+) = 4-phospho-L-aspartate + NADPH + H(+) [RHEA:24284]
Step 3 of 3: homoserine dehydrogenase (EC 1.1.1.3). Genes: thrA_1 (FLA105534_02295, A0A6J4GHL4)
  L-homoserine + NADP(+) = L-aspartate 4-semialdehyde + NADPH + H(+) [RHEA:15761]

Sub-pathway: L-methionine from L-homocysteine (MetH route)
Step 1 of 1: methionine synthase (EC 2.1.1.13). Genes: metH_2 (FLA105534_02314, A0A6J4GKK4)
  (6S)-5-methyl-5,6,7,8-tetrahydrofolate + L-homocysteine = (6S)-5,6,7,8-tetrahydrofolate + L-methionine [RHEA:11172]

Pathway: L-methionine biosynthesis via de novo pathway (amino-acid biosynthesis) in Flavobacterium bizetiae.
